MapMan bin: Protein biosynthesis > ribosome biogenesis > large ribosomal subunit (LSU) > LSU proteome > component RPL13
Species: Dioscorea dumetorum
Database: MapMan bin assignment (PLAZA 5.0)
Identifier: 17.1.2.1.13
Parent bin: Protein biosynthesis > ribosome biogenesis > large ribosomal subunit (LSU) > LSU proteome

Genes assigned to this bin (6):
DDU876G0012, DDU914G0183, DDU612G0030, DDU372G0005, DDU368G0009, DDU407G0494
